MapMan bin: Protein biosynthesis > aminoacyl-tRNA synthetase activities > glutamyl-tRNA-dependent amidotransferase complex > component GatC
Species: Erigeron canadensis
Database: MapMan bin assignment (PLAZA 5.0)
Identifier: 17.2.8.3
Parent bin: Protein biosynthesis > aminoacyl-tRNA synthetase activities > glutamyl-tRNA-dependent amidotransferase complex

Genes assigned to this bin (1):
- ECA246G5018
